# DNA damage response > base excision repair (BER) > DNA phosphatase (ZDP)

Organism: Chenopodium quinoa
Source: MapMan bin assignment (MapMan store resource 546)

Genes assigned to this bin (3):
- aur62019576-ra
- aur62042780-ra
- aur62042782-ra

Identifier: 14.5.6
Parent bin: DNA damage response > base excision repair (BER)
